10 > 7 > 2 > 2 > 1
Solanum tuberosum, MapMan bin assignment (Mercator4 v7, UniTato)

Identifier: 10.7.2.2.1
Parent bin: Phytohormone action > jasmonic acid > perception and signal transduction > jasmonate-mediated regulatory activity

Genes assigned to this bin (1):
- Soltu.DM.09G003620
